Glutathione metabolism in Mesotoga prima MesG1.Ag.4.2

Class: Sulfur metabolism. Proteins placed by automatic annotation (unreviewed entries).

Member: glutathione gamma-glutamate hydrolase (EC 3.4.19.13); gamma-glutamyltransferase (EC 2.3.2.2). Genes: Theba_2126 (I2F757)
  an S-substituted glutathione + H2O = an S-substituted L-cysteinylglycine + L-glutamate [RHEA:59468]
  an N-terminal (5-L-glutamyl)-[peptide] + an alpha-amino acid = 5-L-glutamyl amino acid + an N-terminal L-alpha-aminoacyl-[peptide] [RHEA:23904]
  glutathione + H2O = L-cysteinylglycine + L-glutamate [RHEA:28807]
